Glycosylphosphatidylinositol-anchor biosynthesis in Akanthomyces lecanii

Class: Glycolipid biosynthesis. Proteins placed by automatic annotation (unreviewed entries).

Other members. Genes: LLEC1_01470 (A0A179I1W8), LLEC1_00272 (A0A179I2C2), LLEC1_03223 (A0A179I4C6), LLEC1_00036 (A0A179I811), LLEC1_04578 (A0A179IDS6), LLEC1_06655 (A0A179IE10), LLEC1_03796 (A0A179IET9), LLEC1_02199 (A0A179IGE0), LLEC1_07799 (A0A179II33), LLEC1_04129 (A0A179II71), LLEC1_05096 (A0A179IJD3), LLEC1_03486 (A0A179IJU8), LLEC1_06143 (A0A179IK26), LLEC1_05764 (A0A179IUK4)
